Organism: Rattus norvegicus (translated from human by orthology)
Modification: phosphorylation
Evidence: text mining, prediction, high-throughput screens or automatic expansion of pathway diagrams; not curated as such by hand; the effect may be indirect

Proteins and sites reported downstream:
1. [this protein]: Ser72 [Sparser; PMID 33459343]; Tyr183 [Sparser; PMID 33459343]
2. Vim: Ser55 [REACH; PMID 23458836, 29104504]

Upstream protein: Rab7a
Protein name: Ras-related protein Rab-7a